Transport reactions in Felis catus (part 9 of 22)
Subsystem of 9685 (GEMsforTrophicLevels), a genome-scale metabolic model of Felis catus. It holds 4136 reactions and 595 genes.

1233. HMR_5652
   methionine [extracellular] + Na+ [extracellular] + phenylalanine [cytosol] => methionine [cytosol] + Na+ [cytosol] + phenylalanine [extracellular]
   Genes: ENSFCAG00000012040 or ENSFCAG00000013734
   Evidence: PMID 14770309, 14770310

1234. HMR_5681
   methionine [cytosol] + Na+ [extracellular] + phenylalanine [extracellular] => methionine [extracellular] + Na+ [cytosol] + phenylalanine [cytosol]
   Genes: ENSFCAG00000013734
   Evidence: PMID 14770309, 14770310

1235. HMR_5653
   methionine [extracellular] + Na+ [extracellular] + tyrosine [cytosol] => methionine [cytosol] + Na+ [cytosol] + tyrosine [extracellular]
   Genes: ENSFCAG00000012040 or ENSFCAG00000013734
   Evidence: PMID 14770309, 14770310

1236. HMR_5696
   methionine [cytosol] + Na+ [extracellular] + tyrosine [extracellular] => methionine [extracellular] + Na+ [cytosol] + tyrosine [cytosol]
   Genes: ENSFCAG00000013734
   Evidence: PMID 14770309, 14770310

1237. HMR_5655
   leucine [cytosol] + methionine [extracellular] + Na+ [extracellular] => leucine [extracellular] + methionine [cytosol] + Na+ [cytosol]
   Genes: ENSFCAG00000012040 or ENSFCAG00000013734
   Evidence: PMID 14770309, 14770310

1238. HMR_5725
   leucine [extracellular] + Na+ [extracellular] + serine [cytosol] => leucine [cytosol] + Na+ [cytosol] + serine [extracellular]
   Genes: ENSFCAG00000013734
   Evidence: PMID 14770309, 14770310

1239. HMR_5640
   leucine [cytosol] + Na+ [extracellular] + serine [extracellular] => leucine [extracellular] + Na+ [cytosol] + serine [cytosol]
   Genes: ENSFCAG00000012040 or ENSFCAG00000013734
   Evidence: PMID 14770309, 14770310

1240. HMR_5726
   leucine [extracellular] + methionine [cytosol] + Na+ [extracellular] => leucine [cytosol] + methionine [extracellular] + Na+ [cytosol]
   Genes: ENSFCAG00000013734
   Evidence: PMID 14770309, 14770310

1241. HMR_5670
   leucine [cytosol] + Na+ [extracellular] + tryptophan [extracellular] => leucine [extracellular] + Na+ [cytosol] + tryptophan [cytosol]
   Genes: ENSFCAG00000012040 or ENSFCAG00000013734
   Evidence: PMID 14770309, 14770310

1242. HMR_5727
   leucine [extracellular] + Na+ [extracellular] + tryptophan [cytosol] => leucine [cytosol] + Na+ [cytosol] + tryptophan [extracellular]
   Genes: ENSFCAG00000013734
   Evidence: PMID 14770309, 14770310

1243. HMR_5685
   leucine [cytosol] + Na+ [extracellular] + phenylalanine [extracellular] => leucine [extracellular] + Na+ [cytosol] + phenylalanine [cytosol]
   Genes: ENSFCAG00000013734
   Evidence: PMID 14770309, 14770310

1244. HMR_5728
   leucine [extracellular] + Na+ [extracellular] + phenylalanine [cytosol] => leucine [cytosol] + Na+ [cytosol] + phenylalanine [extracellular]
   Genes: ENSFCAG00000013734
   Evidence: PMID 14770309, 14770310

1245. HMR_5700
   leucine [cytosol] + Na+ [extracellular] + tyrosine [extracellular] => leucine [extracellular] + Na+ [cytosol] + tyrosine [cytosol]
   Genes: ENSFCAG00000013734
   Evidence: PMID 14770309, 14770310

1246. HMR_5729
   leucine [extracellular] + Na+ [extracellular] + tyrosine [cytosol] => leucine [cytosol] + Na+ [cytosol] + tyrosine [extracellular]
   Genes: ENSFCAG00000013734
   Evidence: PMID 14770309, 14770310

1247. HMR_5746
   leucine [cytosol] + Na+ [extracellular] + proline [extracellular] => leucine [extracellular] + Na+ [cytosol] + proline [cytosol]
   Genes: ENSFCAG00000013734
   Evidence: PMID 14770309, 14770310

1248. HMR_5731
   leucine [extracellular] + Na+ [extracellular] + proline [cytosol] => leucine [cytosol] + Na+ [cytosol] + proline [extracellular]
   Genes: ENSFCAG00000013734
   Evidence: PMID 14770309, 14770310

1249. HMR_5776
   leucine [cytosol] + Na+ [extracellular] + valine [extracellular] => leucine [extracellular] + Na+ [cytosol] + valine [cytosol]
   Genes: ENSFCAG00000013734
   Evidence: PMID 14770309, 14770310

1250. HMR_5733
   leucine [extracellular] + Na+ [extracellular] + valine [cytosol] => leucine [cytosol] + Na+ [cytosol] + valine [extracellular]
   Genes: ENSFCAG00000013734
   Evidence: PMID 14770309, 14770310

1251. HMR_5791
   leucine [cytosol] + Na+ [extracellular] + threonine [extracellular] => leucine [extracellular] + Na+ [cytosol] + threonine [cytosol]
   Genes: ENSFCAG00000013734
   Evidence: PMID 14770309, 14770310

1252. HMR_5734
   leucine [extracellular] + Na+ [extracellular] + threonine [cytosol] => leucine [cytosol] + Na+ [cytosol] + threonine [extracellular]
   Genes: ENSFCAG00000013734
   Evidence: PMID 14770309, 14770310

1253. HMR_5916
   leucine [cytosol] + lysine [extracellular] => leucine [extracellular] + lysine [cytosol]
   Genes: ENSFCAG00000000611 and ENSFCAG00000013734 and ENSFCAG00000014914
   Evidence: PMID 14770309, 14770310

1254. HMR_5872
   leucine [extracellular] + lysine [cytosol] + Na+ [extracellular] => leucine [cytosol] + lysine [extracellular] + Na+ [cytosol]
   Genes: ENSFCAG00000013734
   Evidence: PMID 14770309, 14770310

1255. HMR_5948
   leucine [cytosol] + ornithine [extracellular] => leucine [extracellular] + ornithine [cytosol]
   Genes: ENSFCAG00000000611 and ENSFCAG00000013734 and ENSFCAG00000014914
   Evidence: PMID 14770309, 14770310

1256. HMR_5874
   leucine [extracellular] + Na+ [extracellular] + ornithine [cytosol] => leucine [cytosol] + Na+ [cytosol] + ornithine [extracellular]
   Genes: ENSFCAG00000013734
   Evidence: PMID 14770309, 14770310

1257. HMR_5109
   leucine [cytosol] + H+ [inner mitochondria] => H+ [mitochondria] + leucine [mitochondria]

1258. Transport of L-Leucine, Mitochondrial (LEUt5m), EC 1.1.1.28
   leucine [cytosol] <=> leucine [mitochondria]
   Evidence: PMID 11004451

1259. Transport of 3, 4-Dihydroxy-L-Phenylalanine by Lat1 in Association with 4F2Hc, Across the Apical Surface of the Membranes (34DHPHELAT1tc)
   L-dopa [extracellular] + leucine [cytosol] => L-dopa [cytosol] + leucine [extracellular]
   Genes: ENSFCAG00000012040 and ENSFCAG00000014781
   Evidence: PMID 19035290, 12634921, 11901210

1260. HMR_8081
   L-dopa [cytosol] <=> L-dopa [extracellular]
   Genes: ENSFCAG00000029036

1261. HMR_9595
   chloride [extracellular] + leucine [extracellular] + 2 Na+ [extracellular] => chloride [cytosol] + leucine [cytosol] + 2 Na+ [cytosol]
   Genes: ENSFCAG00000006493

1262. Transport of L-Cystine in Exchange of L-Leucine by B0, +At Transporter (CYSTLEUrBATtc)
   cystine [extracellular] + leucine [cytosol] => cystine [cytosol] + leucine [extracellular]
   Genes: ENSFCAG00000000611 and ENSFCAG00000014914
   Evidence: PMID 10958334, 19184091, 18195088, 11546643

1263. Transport of L-Kynurenine (LKYNRtr3), EC 5.1.3.1
   leucine [cytosol] + kynurenine [extracellular] <=> kynurenine [cytosol] + leucine [extracellular]
   Genes: ENSFCAG00000011341

1264. Transport of L-Kynurenine (LKYNRtr)
   kynurenine [extracellular] <=> kynurenine [cytosol]
   Genes: ENSFCAG00000006294 or ENSFCAG00000011341

1265. Transport of L-Kynurenine (LKYNRtr2)
   phenylalanine [cytosol] + kynurenine [extracellular] <=> kynurenine [cytosol] + phenylalanine [extracellular]
   Genes: ENSFCAG00000002335

1266. HMR_5082
   phenylalanine [cytosol] <=> phenylalanine [extracellular]
   Genes: (ENSFCAG00000002335 and ENSFCAG00000014781) or ENSFCAG00000006294 or ENSFCAG00000011209 or ENSFCAG00000011341 or ENSFCAG00000012040 or ENSFCAG00000012885 or ENSFCAG00000014326 or ENSFCAG00000019317 or ENSFCAG00000024866 or ENSFCAG00000029036 or ENSFCAG00000047507 or ENSFCAG00000047559 or ENSFCAG00000047717 or ENSFCAG00000050113 or ENSFCAG00000050373 or ENSFCAG00000050524 or ENSFCAG00000050945 or ENSFCAG00000052828 or ENSFCAG00000052891 or ENSFCAG00000053503
   Evidence: PMID 12930836, 16288981, 911815, 10049700, 10574970, 11389679, 11557028, 11564694, 12824232, 14574404

1267. HMR_5319
   Na+ [extracellular] + phenylalanine [extracellular] => Na+ [cytosol] + phenylalanine [cytosol]
   Genes: ENSFCAG00000009541 or ENSFCAG00000011209 or ENSFCAG00000013535 or ENSFCAG00000014125 or ENSFCAG00000014326 or ENSFCAG00000019317 or ENSFCAG00000022021 or ENSFCAG00000047507 or ENSFCAG00000047559 or ENSFCAG00000047717 or ENSFCAG00000050113 or ENSFCAG00000050373 or ENSFCAG00000050524 or ENSFCAG00000050945 or ENSFCAG00000052828 or ENSFCAG00000052891 or ENSFCAG00000053503

1268. HMR_5502
   phenylalanine [cytosol] + serine [extracellular] <=> phenylalanine [extracellular] + serine [cytosol]
   Genes: ENSFCAG00000012040
   Evidence: PMID 14770309, 14770310

1269. HMR_5523
   phenylalanine [cytosol] + tryptophan [extracellular] <=> phenylalanine [extracellular] + tryptophan [cytosol]
   Genes: ENSFCAG00000012040
   Evidence: PMID 14770309, 14770310

1270. HMR_5533
   phenylalanine [cytosol] + tyrosine [extracellular] <=> phenylalanine [extracellular] + tyrosine [cytosol]
   Genes: ENSFCAG00000004355 or ENSFCAG00000012040
   Evidence: PMID 14770309, 14770310

1271. HMR_5536
   phenylalanine [cytosol] + proline [extracellular] <=> phenylalanine [extracellular] + proline [cytosol]
   Genes: ENSFCAG00000004355 or ENSFCAG00000012040
   Evidence: PMID 14770309, 14770310

1272. HMR_5538
   phenylalanine [cytosol] + valine [extracellular] <=> phenylalanine [extracellular] + valine [cytosol]
   Genes: ENSFCAG00000004355 or ENSFCAG00000012040
   Evidence: PMID 14770309, 14770310

1273. HMR_5539
   phenylalanine [cytosol] + threonine [extracellular] <=> phenylalanine [extracellular] + threonine [cytosol]
   Genes: ENSFCAG00000004355 or ENSFCAG00000012040
   Evidence: PMID 14770309, 14770310

1274. HMR_5680
   Na+ [extracellular] + phenylalanine [extracellular] + serine [cytosol] => Na+ [cytosol] + phenylalanine [cytosol] + serine [extracellular]
   Genes: ENSFCAG00000013734
   Evidence: PMID 14770309, 14770310

1275. HMR_5637
   Na+ [extracellular] + phenylalanine [cytosol] + serine [extracellular] => Na+ [cytosol] + phenylalanine [extracellular] + serine [cytosol]
   Genes: ENSFCAG00000012040 or ENSFCAG00000013734
   Evidence: PMID 14770309, 14770310

1276. HMR_5682
   Na+ [extracellular] + phenylalanine [extracellular] + tryptophan [cytosol] => Na+ [cytosol] + phenylalanine [cytosol] + tryptophan [extracellular]
   Genes: ENSFCAG00000013734
   Evidence: PMID 14770309, 14770310

1277. HMR_5667
   Na+ [extracellular] + phenylalanine [cytosol] + tryptophan [extracellular] => Na+ [cytosol] + phenylalanine [extracellular] + tryptophan [cytosol]
   Genes: ENSFCAG00000012040 or ENSFCAG00000013734
   Evidence: PMID 14770309, 14770310

1278. HMR_5683
   Na+ [extracellular] + phenylalanine [extracellular] + tyrosine [cytosol] => Na+ [cytosol] + phenylalanine [cytosol] + tyrosine [extracellular]
   Genes: ENSFCAG00000013734
   Evidence: PMID 14770309, 14770310

1279. HMR_5698
   Na+ [extracellular] + phenylalanine [cytosol] + tyrosine [extracellular] => Na+ [cytosol] + phenylalanine [extracellular] + tyrosine [cytosol]
   Genes: ENSFCAG00000013734
   Evidence: PMID 14770309, 14770310

1280. HMR_5686
   Na+ [extracellular] + phenylalanine [extracellular] + proline [cytosol] => Na+ [cytosol] + phenylalanine [cytosol] + proline [extracellular]
   Genes: ENSFCAG00000013734
   Evidence: PMID 14770309, 14770310

1281. HMR_5743
   Na+ [extracellular] + phenylalanine [cytosol] + proline [extracellular] => Na+ [cytosol] + phenylalanine [extracellular] + proline [cytosol]
   Genes: ENSFCAG00000013734
   Evidence: PMID 14770309, 14770310

1282. HMR_5688
   Na+ [extracellular] + phenylalanine [extracellular] + valine [cytosol] => Na+ [cytosol] + phenylalanine [cytosol] + valine [extracellular]
   Genes: ENSFCAG00000013734
   Evidence: PMID 14770309, 14770310

1283. HMR_5773
   Na+ [extracellular] + phenylalanine [cytosol] + valine [extracellular] => Na+ [cytosol] + phenylalanine [extracellular] + valine [cytosol]
   Genes: ENSFCAG00000013734
   Evidence: PMID 14770309, 14770310

1284. HMR_5689
   Na+ [extracellular] + phenylalanine [extracellular] + threonine [cytosol] => Na+ [cytosol] + phenylalanine [cytosol] + threonine [extracellular]
   Genes: ENSFCAG00000013734
   Evidence: PMID 14770309, 14770310

1285. HMR_5788
   Na+ [extracellular] + phenylalanine [cytosol] + threonine [extracellular] => Na+ [cytosol] + phenylalanine [extracellular] + threonine [cytosol]
   Genes: ENSFCAG00000013734
   Evidence: PMID 14770309, 14770310

1286. HMR_5857
   lysine [cytosol] + Na+ [extracellular] + phenylalanine [extracellular] => lysine [extracellular] + Na+ [cytosol] + phenylalanine [cytosol]
   Genes: ENSFCAG00000013734
   Evidence: PMID 14770309, 14770310

1287. HMR_5910
   lysine [extracellular] + serine [cytosol] => lysine [cytosol] + serine [extracellular]
   Genes: ENSFCAG00000000611 and ENSFCAG00000013734 and ENSFCAG00000014914
   Evidence: PMID 14770309, 14770310

1288. HMR_5842
   lysine [cytosol] + Na+ [extracellular] + serine [extracellular] => lysine [extracellular] + Na+ [cytosol] + serine [cytosol]
   Genes: ENSFCAG00000000611 or ENSFCAG00000013734 or ENSFCAG00000024866
   Evidence: PMID 14770309, 14770310

1289. HMR_5911
   lysine [extracellular] + methionine [cytosol] => lysine [cytosol] + methionine [extracellular]
   Genes: ENSFCAG00000000611 and ENSFCAG00000013734 and ENSFCAG00000014914
   Evidence: PMID 14770309, 14770310

1290. HMR_5847
   lysine [cytosol] + methionine [extracellular] + Na+ [extracellular] => lysine [extracellular] + methionine [cytosol] + Na+ [cytosol]
   Genes: ENSFCAG00000013734
   Evidence: PMID 14770309, 14770310

1291. HMR_5912
   lysine [extracellular] + tryptophan [cytosol] => lysine [cytosol] + tryptophan [extracellular]
   Genes: ENSFCAG00000000611 and ENSFCAG00000013734 and ENSFCAG00000014914
   Evidence: PMID 14770309, 14770310

1292. HMR_5852
   lysine [cytosol] + Na+ [extracellular] + tryptophan [extracellular] => lysine [extracellular] + Na+ [cytosol] + tryptophan [cytosol]
   Genes: ENSFCAG00000013734
   Evidence: PMID 14770309, 14770310

1293. HMR_5913
   lysine [extracellular] + phenylalanine [cytosol] => lysine [cytosol] + phenylalanine [extracellular]
   Genes: ENSFCAG00000000611 and ENSFCAG00000013734 and ENSFCAG00000014914
   Evidence: PMID 14770309, 14770310

1294. HMR_5862
   lysine [cytosol] + Na+ [extracellular] + tyrosine [extracellular] => lysine [extracellular] + Na+ [cytosol] + tyrosine [cytosol]
   Genes: ENSFCAG00000013734
   Evidence: PMID 14770309, 14770310

1295. HMR_5914
   lysine [extracellular] + tyrosine [cytosol] => lysine [cytosol] + tyrosine [extracellular]
   Genes: ENSFCAG00000000611 and ENSFCAG00000013734 and ENSFCAG00000014914
   Evidence: PMID 14770309, 14770310

1296. HMR_5877
   lysine [cytosol] + Na+ [extracellular] + proline [extracellular] => lysine [extracellular] + Na+ [cytosol] + proline [cytosol]
   Genes: ENSFCAG00000013734
   Evidence: PMID 14770309, 14770310

1297. HMR_5917
   lysine [extracellular] + proline [cytosol] => lysine [cytosol] + proline [extracellular]
   Genes: ENSFCAG00000000611 and ENSFCAG00000013734 and ENSFCAG00000014914
   Evidence: PMID 14770309, 14770310

1298. HMR_5887
   lysine [cytosol] + Na+ [extracellular] + valine [extracellular] => lysine [extracellular] + Na+ [cytosol] + valine [cytosol]
   Genes: ENSFCAG00000013734
   Evidence: PMID 14770309, 14770310

1299. HMR_5919
   lysine [extracellular] + valine [cytosol] => lysine [cytosol] + valine [extracellular]
   Genes: ENSFCAG00000000611 and ENSFCAG00000013734 and ENSFCAG00000014914
   Evidence: PMID 14770309, 14770310

1300. HMR_5892
   lysine [cytosol] + Na+ [extracellular] + threonine [extracellular] => lysine [extracellular] + Na+ [cytosol] + threonine [cytosol]
   Genes: ENSFCAG00000013734
   Evidence: PMID 14770309, 14770310

1301. HMR_5920
   lysine [extracellular] + threonine [cytosol] => lysine [cytosol] + threonine [extracellular]
   Genes: ENSFCAG00000000611 and ENSFCAG00000013734 and ENSFCAG00000014914
   Evidence: PMID 14770309, 14770310

1302. HMR_6302
   lysine [cytosol] + ornithine [mitochondria] + H+ [inner mitochondria] => H+ [mitochondria] + lysine [mitochondria] + ornithine [cytosol]
   Genes: ENSFCAG00000024930 or ENSFCAG00000029398
   Evidence: PMID 14598172

1303. HMR_6301
   lysine [mitochondria] + ornithine [cytosol] + H+ [inner mitochondria] => H+ [mitochondria] + lysine [cytosol] + ornithine [mitochondria]
   Genes: ENSFCAG00000024930 or ENSFCAG00000029398
   Evidence: PMID 14598172

1304. HMR_8016
   lysine [cytosol] => lysine [peroxisome]

1305. HMR_8918
   lysine [cytosol] <=> lysine [nucleus]

1306. HMR_5105
   H+ [cytosol] + ornithine [mitochondria] => H+ [mitochondria] + ornithine [cytosol]
   Genes: ENSFCAG00000024930 or ENSFCAG00000029398
   Evidence: PMID 14598172, 8132483

1307. HMR_5864
   Na+ [extracellular] + ornithine [cytosol] + tyrosine [extracellular] => Na+ [cytosol] + ornithine [extracellular] + tyrosine [cytosol]
   Genes: ENSFCAG00000013734
   Evidence: PMID 14770309, 14770310

1308. HMR_5944
   ornithine [extracellular] + tryptophan [cytosol] => ornithine [cytosol] + tryptophan [extracellular]
   Genes: ENSFCAG00000000611 and ENSFCAG00000013734 and ENSFCAG00000014914
   Evidence: PMID 14770309, 14770310

1309. HMR_5879
   Na+ [extracellular] + ornithine [cytosol] + proline [extracellular] => Na+ [cytosol] + ornithine [extracellular] + proline [cytosol]
   Genes: ENSFCAG00000013734
   Evidence: PMID 14770309, 14770310

1310. HMR_5945
   ornithine [extracellular] + phenylalanine [cytosol] => ornithine [cytosol] + phenylalanine [extracellular]
   Genes: ENSFCAG00000000611 and ENSFCAG00000013734 and ENSFCAG00000014914
   Evidence: PMID 14770309, 14770310

1311. HMR_5889
   Na+ [extracellular] + ornithine [cytosol] + valine [extracellular] => Na+ [cytosol] + ornithine [extracellular] + valine [cytosol]
   Genes: ENSFCAG00000013734
   Evidence: PMID 14770309, 14770310

1312. HMR_5946
   ornithine [extracellular] + tyrosine [cytosol] => ornithine [cytosol] + tyrosine [extracellular]
   Genes: ENSFCAG00000000611 and ENSFCAG00000013734 and ENSFCAG00000014914
   Evidence: PMID 14770309, 14770310

1313. HMR_5894
   Na+ [extracellular] + ornithine [cytosol] + threonine [extracellular] => Na+ [cytosol] + ornithine [extracellular] + threonine [cytosol]
   Genes: ENSFCAG00000013734
   Evidence: PMID 14770309, 14770310

1314. HMR_5949
   ornithine [extracellular] + proline [cytosol] => ornithine [cytosol] + proline [extracellular]
   Genes: ENSFCAG00000000611 and ENSFCAG00000013734 and ENSFCAG00000014914
   Evidence: PMID 14770309, 14770310

1315. HMR_5527
   proline [cytosol] + tryptophan [extracellular] <=> proline [extracellular] + tryptophan [cytosol]
   Genes: ENSFCAG00000004355 or ENSFCAG00000012040
   Evidence: PMID 14770309, 14770310

1316. HMR_5544
   proline [cytosol] + tyrosine [extracellular] <=> proline [extracellular] + tyrosine [cytosol]
   Genes: ENSFCAG00000012040
   Evidence: PMID 14770309, 14770310

1317. HMR_5564
   proline [cytosol] + valine [extracellular] <=> proline [extracellular] + valine [cytosol]
   Genes: ENSFCAG00000012040
   Evidence: PMID 14770309, 14770310

1318. HMR_5565
   proline [cytosol] + threonine [extracellular] <=> proline [extracellular] + threonine [cytosol]
   Genes: ENSFCAG00000012040
   Evidence: PMID 14770309, 14770310

1319. HMR_5740
   Na+ [extracellular] + proline [extracellular] + serine [cytosol] => Na+ [cytosol] + proline [cytosol] + serine [extracellular]
   Genes: ENSFCAG00000013734
   Evidence: PMID 14770309, 14770310

1320. HMR_5641
   Na+ [extracellular] + proline [cytosol] + serine [extracellular] => Na+ [cytosol] + proline [extracellular] + serine [cytosol]
   Genes: ENSFCAG00000012040 or ENSFCAG00000013734
   Evidence: PMID 14770309, 14770310

1321. HMR_5741
   methionine [cytosol] + Na+ [extracellular] + proline [extracellular] => methionine [extracellular] + Na+ [cytosol] + proline [cytosol]
   Genes: ENSFCAG00000013734
   Evidence: PMID 14770309, 14770310

1322. HMR_5656
   methionine [extracellular] + Na+ [extracellular] + proline [cytosol] => methionine [cytosol] + Na+ [cytosol] + proline [extracellular]
   Genes: ENSFCAG00000012040 or ENSFCAG00000013734
   Evidence: PMID 14770309, 14770310

1323. HMR_5771
   methionine [cytosol] + Na+ [extracellular] + valine [extracellular] => methionine [extracellular] + Na+ [cytosol] + valine [cytosol]
   Genes: ENSFCAG00000013734
   Evidence: PMID 14770309, 14770310

1324. HMR_5658
   methionine [extracellular] + Na+ [extracellular] + valine [cytosol] => methionine [cytosol] + Na+ [cytosol] + valine [extracellular]
   Genes: ENSFCAG00000012040 or ENSFCAG00000013734
   Evidence: PMID 14770309, 14770310

1325. HMR_5786
   methionine [cytosol] + Na+ [extracellular] + threonine [extracellular] => methionine [extracellular] + Na+ [cytosol] + threonine [cytosol]
   Genes: ENSFCAG00000013734
   Evidence: PMID 14770309, 14770310

1326. HMR_5659
   methionine [extracellular] + Na+ [extracellular] + threonine [cytosol] => methionine [cytosol] + Na+ [cytosol] + threonine [extracellular]
   Genes: ENSFCAG00000012040 or ENSFCAG00000013734
   Evidence: PMID 14770309, 14770310

1327. HMR_5112
   methionine [cytosol] => methionine [mitochondria]
   Evidence: PMID 911815, 12930836, 16288981

1328. HMR_5091
   threonine [extracellular] => threonine [cytosol]
   Genes: (ENSFCAG00000002335 and ENSFCAG00000014781) or ENSFCAG00000006294 or ENSFCAG00000011209 or ENSFCAG00000011341 or ENSFCAG00000012040 or ENSFCAG00000012885 or ENSFCAG00000014326 or ENSFCAG00000014921 or ENSFCAG00000019317 or ENSFCAG00000024866 or ENSFCAG00000047507 or ENSFCAG00000047559 or ENSFCAG00000047717 or ENSFCAG00000050113 or ENSFCAG00000050373 or ENSFCAG00000050524 or ENSFCAG00000050945 or ENSFCAG00000052828 or ENSFCAG00000052891 or ENSFCAG00000053503
   Evidence: PMID 12930836, 16288981, 911815, 10049700, 10574970, 11389679, 11557028, 11564694, 12824232, 14574404

1329. HMR_5509
   serine [cytosol] + threonine [extracellular] <=> serine [extracellular] + threonine [cytosol]
   Genes: ENSFCAG00000012040
   Evidence: PMID 14770309, 14770310

1330. HMR_5079
   serine [extracellular] => serine [cytosol]
   Genes: (ENSFCAG00000002335 and ENSFCAG00000014781) or ENSFCAG00000006294 or ENSFCAG00000011209 or ENSFCAG00000011341 or ENSFCAG00000012040 or ENSFCAG00000012885 or ENSFCAG00000014326 or ENSFCAG00000014921 or ENSFCAG00000019317 or ENSFCAG00000024866 or ENSFCAG00000047507 or ENSFCAG00000047559 or ENSFCAG00000047717 or ENSFCAG00000050113 or ENSFCAG00000050373 or ENSFCAG00000050524 or ENSFCAG00000050945 or ENSFCAG00000052828 or ENSFCAG00000052891 or ENSFCAG00000053503
   Evidence: PMID 12930836, 16288981, 911815, 10049700, 10574970, 11389679, 11557028, 11564694, 12824232, 14574404

1331. HMR_5501
   serine [cytosol] + tryptophan [extracellular] <=> serine [extracellular] + tryptophan [cytosol]
   Genes: ENSFCAG00000012040
   Evidence: PMID 14770309, 14770310

1332. HMR_5503
   serine [cytosol] + tyrosine [extracellular] <=> serine [extracellular] + tyrosine [cytosol]
   Genes: ENSFCAG00000012040
   Evidence: PMID 14770309, 14770310

1333. HMR_5508
   serine [cytosol] + valine [extracellular] <=> serine [extracellular] + valine [cytosol]
   Genes: ENSFCAG00000012040
   Evidence: PMID 14770309, 14770310

1334. HMR_5636
   Na+ [extracellular] + serine [extracellular] + tryptophan [cytosol] => Na+ [cytosol] + serine [cytosol] + tryptophan [extracellular]
   Genes: ENSFCAG00000012040 or ENSFCAG00000013734
   Evidence: PMID 14770309, 14770310

1335. HMR_5665
   Na+ [extracellular] + serine [cytosol] + tryptophan [extracellular] => Na+ [cytosol] + serine [extracellular] + tryptophan [cytosol]
   Genes: ENSFCAG00000012040 or ENSFCAG00000013734
   Evidence: PMID 14770309, 14770310

1336. HMR_5638
   Na+ [extracellular] + serine [extracellular] + tyrosine [cytosol] => Na+ [cytosol] + serine [cytosol] + tyrosine [extracellular]
   Genes: ENSFCAG00000012040 or ENSFCAG00000013734
   Evidence: PMID 14770309, 14770310

1337. HMR_5695
   Na+ [extracellular] + serine [cytosol] + tyrosine [extracellular] => Na+ [cytosol] + serine [extracellular] + tyrosine [cytosol]
   Genes: ENSFCAG00000013734
   Evidence: PMID 14770309, 14770310

1338. HMR_5643
   Na+ [extracellular] + serine [extracellular] + valine [cytosol] => Na+ [cytosol] + serine [cytosol] + valine [extracellular]
   Genes: ENSFCAG00000012040 or ENSFCAG00000013734
   Evidence: PMID 14770309, 14770310

1339. HMR_5770
   Na+ [extracellular] + serine [cytosol] + valine [extracellular] => Na+ [cytosol] + serine [extracellular] + valine [cytosol]
   Genes: ENSFCAG00000013734
   Evidence: PMID 14770309, 14770310

1340. HMR_5644
   Na+ [extracellular] + serine [extracellular] + threonine [cytosol] => Na+ [cytosol] + serine [cytosol] + threonine [extracellular]
   Genes: ENSFCAG00000001506 or ENSFCAG00000005736 or ENSFCAG00000013734
   Evidence: PMID 14770309, 14770310

1341. HMR_5785
   Na+ [extracellular] + serine [cytosol] + threonine [extracellular] => Na+ [cytosol] + serine [extracellular] + threonine [cytosol]
   Genes: ENSFCAG00000001506 or ENSFCAG00000005736 or ENSFCAG00000013734
   Evidence: PMID 14770309, 14770310

1342. HMR_6374
   H+ [extracellular] + serine [extracellular] => H+ [cytosol] + serine [cytosol]
   Genes: ENSFCAG00000012885 or ENSFCAG00000029109 or ENSFCAG00000036333
   Evidence: PMID 12748860

1343. HMR_8687
   cystine [extracellular] + serine [cytosol] => cystine [cytosol] + serine [extracellular]
   Genes: ENSFCAG00000000611 and ENSFCAG00000013734 and ENSFCAG00000014914

1344. HMR_6375
   Na+ [extracellular] + serine [extracellular] => Na+ [cytosol] + serine [cytosol]
   Genes: ENSFCAG00000009541 or ENSFCAG00000013535 or ENSFCAG00000014125 or ENSFCAG00000022021 or ENSFCAG00000029283
   Evidence: PMID 12845534, 10823827, 11452978, 15632147

1345. HMR_5114
   serine [cytosol] => serine [mitochondria]
   Genes: ENSFCAG00000015407 or ENSFCAG00000015697
   Evidence: PMID 30442778

1346. HMR_4468
   serine [cytosol] <=> serine [peroxisome]

1347. HMR_6381
   H+ [cytosol] + Na+ [extracellular] + serine [extracellular] => H+ [extracellular] + Na+ [cytosol] + serine [cytosol]
   Genes: ENSFCAG00000008530 or ENSFCAG00000013535 or ENSFCAG00000014125 or ENSFCAG00000022021
   Evidence: PMID 12845534

1348. HMR_8735
   H+ [cytosol] + 2 Na+ [extracellular] + serine [extracellular] => H+ [extracellular] + 2 Na+ [cytosol] + serine [cytosol]
   Genes: ENSFCAG00000008530

1349. HMR_9600
   chloride [extracellular] + 2 Na+ [extracellular] + serine [extracellular] => chloride [cytosol] + 2 Na+ [cytosol] + serine [cytosol]
   Genes: ENSFCAG00000006493

1350. Serine Transport by B0At3 (SERB0AT3tc)
   chloride [extracellular] + Na+ [extracellular] + serine [extracellular] => chloride [cytosol] + Na+ [cytosol] + serine [cytosol]
   Genes: ENSFCAG00000009542 and ENSFCAG00000036385

1351. HMR_5530
   threonine [cytosol] + tryptophan [extracellular] <=> threonine [extracellular] + tryptophan [cytosol]
   Genes: ENSFCAG00000004355 or ENSFCAG00000012040
   Evidence: PMID 14770309, 14770310

1352. HMR_5326
   Na+ [extracellular] + threonine [extracellular] => Na+ [cytosol] + threonine [cytosol]
   Genes: ENSFCAG00000013535 or ENSFCAG00000014125 or ENSFCAG00000022021 or ENSFCAG00000029283
   Evidence: PMID 12845534, 10823827, 11452978, 15632147

1353. HMR_5547
   threonine [cytosol] + tyrosine [extracellular] <=> threonine [extracellular] + tyrosine [cytosol]
   Genes: ENSFCAG00000008612 or ENSFCAG00000012040
   Evidence: PMID 14770309, 14770310

1354. HMR_5572
   threonine [cytosol] + valine [extracellular] <=> threonine [extracellular] + valine [cytosol]
   Genes: ENSFCAG00000012040
   Evidence: PMID 14770309, 14770310

1355. HMR_5787
   Na+ [extracellular] + threonine [extracellular] + tryptophan [cytosol] => Na+ [cytosol] + threonine [cytosol] + tryptophan [extracellular]
   Genes: ENSFCAG00000013734
   Evidence: PMID 14770309, 14770310

1356. HMR_5674
   Na+ [extracellular] + threonine [cytosol] + tryptophan [extracellular] => Na+ [cytosol] + threonine [extracellular] + tryptophan [cytosol]
   Genes: ENSFCAG00000012040 or ENSFCAG00000013734
   Evidence: PMID 14770309, 14770310

1357. HMR_5789
   Na+ [extracellular] + threonine [extracellular] + tyrosine [cytosol] => Na+ [cytosol] + threonine [cytosol] + tyrosine [extracellular]
   Genes: ENSFCAG00000013734
   Evidence: PMID 14770309, 14770310

1358. HMR_5704
   Na+ [extracellular] + threonine [cytosol] + tyrosine [extracellular] => Na+ [cytosol] + threonine [extracellular] + tyrosine [cytosol]
   Genes: ENSFCAG00000013734
   Evidence: PMID 14770309, 14770310

1359. HMR_5792
   Na+ [extracellular] + proline [cytosol] + threonine [extracellular] => Na+ [cytosol] + proline [extracellular] + threonine [cytosol]
   Genes: ENSFCAG00000013734
   Evidence: PMID 14770309, 14770310

1360. HMR_5742
   Na+ [extracellular] + proline [extracellular] + tryptophan [cytosol] => Na+ [cytosol] + proline [cytosol] + tryptophan [extracellular]
   Genes: ENSFCAG00000013734
   Evidence: PMID 14770309, 14770310

1361. HMR_5671
   Na+ [extracellular] + proline [cytosol] + tryptophan [extracellular] => Na+ [cytosol] + proline [extracellular] + tryptophan [cytosol]
   Genes: ENSFCAG00000012040 or ENSFCAG00000013734
   Evidence: PMID 14770309, 14770310

1362. HMR_5744
   Na+ [extracellular] + proline [extracellular] + tyrosine [cytosol] => Na+ [cytosol] + proline [cytosol] + tyrosine [extracellular]
   Genes: ENSFCAG00000013734
   Evidence: PMID 14770309, 14770310

1363. HMR_5701
   Na+ [extracellular] + proline [cytosol] + tyrosine [extracellular] => Na+ [cytosol] + proline [extracellular] + tyrosine [cytosol]
   Genes: ENSFCAG00000013734
   Evidence: PMID 14770309, 14770310

1364. HMR_5748
   Na+ [extracellular] + proline [extracellular] + valine [cytosol] => Na+ [cytosol] + proline [cytosol] + valine [extracellular]
   Genes: ENSFCAG00000013734
   Evidence: PMID 14770309, 14770310

1365. HMR_5777
   Na+ [extracellular] + proline [cytosol] + valine [extracellular] => Na+ [cytosol] + proline [extracellular] + valine [cytosol]
   Genes: ENSFCAG00000013734
   Evidence: PMID 14770309, 14770310

1366. HMR_5749
   Na+ [extracellular] + proline [extracellular] + threonine [cytosol] => Na+ [cytosol] + proline [cytosol] + threonine [extracellular]
   Genes: ENSFCAG00000013734
   Evidence: PMID 14770309, 14770310

1367. HMR_4963
   glutamate [mitochondria] + proline [cytosol] => glutamate [cytosol] + proline [mitochondria]
   Evidence: PMID 11004451, 8898903

1368. HMR_4931
   cystine [extracellular] + glutamate [cytosol] => cystine [cytosol] + glutamate [extracellular]
   Genes: ENSFCAG00000003767 and ENSFCAG00000014781
   Evidence: PMID 14770309, 14770310

1369. HMR_4932
   glutamate [extracellular] + H+ [extracellular] + K+ [cytosol] + 3 Na+ [extracellular] => glutamate [cytosol] + H+ [cytosol] + K+ [extracellular] + 3 Na+ [cytosol]
   Genes: ENSFCAG00000005554 or ENSFCAG00000005890 or ENSFCAG00000005928 or ENSFCAG00000007501 or ENSFCAG00000023590
   Evidence: PMID 14530974

1370. HMR_5332
   ATP [cytosol] + glutamate [cytosol] + H2O [cytosol] => ADP [cytosol] + glutamate [extracellular] + H+ [cytosol] + Pi [cytosol]
   Genes: ENSFCAG00000018638 or ENSFCAG00000023749 or ENSFCAG00000027200

1371. HMR_5330
   glutamate [extracellular] + Na+ [extracellular] => glutamate [cytosol] + Na+ [cytosol]
   Genes: ENSFCAG00000005554 or ENSFCAG00000005890 or ENSFCAG00000005928 or ENSFCAG00000007501 or ENSFCAG00000009541 or ENSFCAG00000023590 or ENSFCAG00000029832
   Evidence: PMID 10823827

1372. HMR_3825
   aspartate [mitochondria] + glutamate [cytosol] + H+ [inner mitochondria] => aspartate [cytosol] + glutamate [mitochondria] + H+ [mitochondria]
   Genes: ENSFCAG00000004942 or ENSFCAG00000011810
   Evidence: PMID 14598172, 18406340

1373. HMR_9737
   aspartate [cytosol] => aspartate [extracellular]

1374. HMR_5328
   aspartate [extracellular] + Na+ [extracellular] => aspartate [cytosol] + Na+ [cytosol]
   Genes: ENSFCAG00000005554 or ENSFCAG00000005890 or ENSFCAG00000007501 or ENSFCAG00000023590 or ENSFCAG00000029832
   Evidence: PMID 10823827

1375. HMR_3863
   3-sulfinoalanine [cytosol] + aspartate [mitochondria] <=> 3-sulfinoalanine [mitochondria] + aspartate [cytosol]
   Genes: ENSFCAG00000004942 or ENSFCAG00000011810

1376. HMR 3864 (HMR_3864)
   3-sulfinoalanine [mitochondria] + glutamate [cytosol] + H+ [inner mitochondria] => 3-sulfinoalanine [cytosol] + glutamate [mitochondria] + H+ [mitochondria]
   Genes: ENSFCAG00000004942 or ENSFCAG00000011810

1377. HMR_5447
   aspartate [extracellular] + H+ [extracellular] + K+ [cytosol] + 3 Na+ [extracellular] => aspartate [cytosol] + H+ [cytosol] + K+ [extracellular] + 3 Na+ [cytosol]
   Genes: ENSFCAG00000005554 or ENSFCAG00000005890 or ENSFCAG00000005928 or ENSFCAG00000007501 or ENSFCAG00000023590
   Evidence: PMID 14530974

1378. Aspartate Intake by System Asct-1 Transporter (ASPPROASCT1)
   aspartate [extracellular] + Na+ [extracellular] + proline [cytosol] => aspartate [cytosol] + Na+ [cytosol] + proline [extracellular]
   Genes: ENSFCAG00000001506
   Evidence: PMID 14502423, 11824937

1379. HMR_6373
   H+ [extracellular] + proline [extracellular] => H+ [cytosol] + proline [cytosol]
   Genes: ENSFCAG00000012885 or ENSFCAG00000029109 or ENSFCAG00000036333
   Evidence: PMID 12748860

1380. HMR_5125
   proline [cytosol] + H+ [inner mitochondria] => H+ [mitochondria] + proline [mitochondria]
   Evidence: PMID 11004451

1381. HMR_5126
   proline [mitochondria] + H+ [inner mitochondria] => H+ [mitochondria] + proline [cytosol]

1382. Transport of L-Proline   via Proton Symport, Reversible, Lysosomal (PROt2rL), EC 1.14.11.2
   H+ [lysosome] + proline [lysosome] <=> H+ [cytosol] + proline [cytosol]
   Genes: ENSFCAG00000012885
   Evidence: PMID 11390972, 11959859

1383. Transport of L-Proline, Mitochondrial (PROtm), EC 1.5.99.8
   proline [cytosol] => proline [mitochondria]

1384. Glutamate Intake by System Asct-1 Transporter (GLUPROASCT1)
   glutamate [extracellular] + Na+ [extracellular] + proline [cytosol] => glutamate [cytosol] + Na+ [cytosol] + proline [extracellular]
   Genes: ENSFCAG00000001506
   Evidence: PMID 14502423, 11824937

1385. HMR_5122
   glutamate [cytosol] + H+ [cytosol] => glutamate [mitochondria] + H+ [mitochondria]
   Genes: ENSFCAG00000004818 or ENSFCAG00000008080
   Evidence: PMID 14598172, 8132483

1386. HMR_8888
   glutamate [cytosol] <=> glutamate [endoplasmic reticulum]

1387. Orotate-Glutamate Antiport (OROTGLUt), EC 3.1.1.31
   glutamate [cytosol] + orotate [extracellular] <=> glutamate [extracellular] + orotate [cytosol]
   Genes: ENSFCAG00000009724

1388. Glutamate Transport by B0At3 (GLUB0AT3tc)
   chloride [extracellular] + glutamate [extracellular] + Na+ [extracellular] => chloride [cytosol] + glutamate [cytosol] + Na+ [cytosol]
   Genes: ENSFCAG00000009542 and ENSFCAG00000036385

1389. HMR_4875
   orotate [cytosol] <=> orotate [extracellular]
   Evidence: PMID 7419607

1390. Orotate Transporter (OROte)
   H+ [extracellular] + orotate [extracellular] => H+ [cytosol] + orotate [cytosol]
   Evidence: PMID 21749716

1391. HMR_8938
   2 Na+ [extracellular] + proline [extracellular] => 2 Na+ [cytosol] + proline [cytosol]
   Genes: ENSFCAG00000024714

1392. HMR 9617 (HMR_9617)
   chloride [extracellular] + Na+ [extracellular] + proline [extracellular] => chloride [cytosol] + Na+ [cytosol] + proline [cytosol]
   Genes: ENSFCAG00000024714

1393. Transport of L-Proline by the Apical Imino Amino Acid Transporters (PROIMINOtc)
   chloride [extracellular] + 2 Na+ [extracellular] + proline [extracellular] => chloride [cytosol] + 2 Na+ [cytosol] + proline [cytosol]
   Genes: ENSFCAG00000006823 and ENSFCAG00000036385
   Evidence: PMID 19657969, 15632147, 18195088, 18400692

1394. HMR_5794
   Na+ [extracellular] + threonine [extracellular] + valine [cytosol] => Na+ [cytosol] + threonine [cytosol] + valine [extracellular]
   Genes: ENSFCAG00000013734
   Evidence: PMID 14770309, 14770310

1395. HMR_5779
   Na+ [extracellular] + threonine [cytosol] + valine [extracellular] => Na+ [cytosol] + threonine [extracellular] + valine [cytosol]
   Genes: ENSFCAG00000013734
   Evidence: PMID 14770309, 14770310

1396. HMR_5089
   valine [cytosol] <=> valine [extracellular]
   Genes: (ENSFCAG00000002335 and ENSFCAG00000014781) or ENSFCAG00000006294 or ENSFCAG00000011209 or ENSFCAG00000011341 or ENSFCAG00000012040 or ENSFCAG00000012885 or ENSFCAG00000014326 or ENSFCAG00000019317 or ENSFCAG00000024866 or ENSFCAG00000047507 or ENSFCAG00000047559 or ENSFCAG00000047717 or ENSFCAG00000050113 or ENSFCAG00000050373 or ENSFCAG00000050524 or ENSFCAG00000050945 or ENSFCAG00000052828 or ENSFCAG00000052891 or ENSFCAG00000053503
   Evidence: PMID 12930836, 16288981, 911815, 10049700, 10574970, 11389679, 11557028, 11564694, 12824232, 14574404

1397. HMR_5314
   Na+ [extracellular] + valine [extracellular] => Na+ [cytosol] + valine [cytosol]
   Genes: ENSFCAG00000009541 or ENSFCAG00000029283
   Evidence: PMID 12930836, 17322374